# Lipid metabolism > glycerolipid metabolism > phosphatidate biosynthesis > endoplasmic reticulum phosphatidate biosynthesis > lysophosphatidate acyltransferase (LPAT)

Organism: Lotus japonicus
Source: MapMan bin assignment (MapMan store resource 543)

Genes assigned to this bin (5):
lotjagi2g1v0239600_lc lotjagi3g1v0505700 lotjagi1g1v0721800 lotjagi3g1v0288000 lotjagi5g1v0019100

Identifier: 5.2.1.2.4
Parent bin: Lipid metabolism > glycerolipid metabolism > phosphatidate biosynthesis > endoplasmic reticulum phosphatidate biosynthesis
